Organism: Candidatus Contubernalis alkalaceticus Z-7904, genome GCF_022558445.1 (Other_Bacillota); 6 of 11 orthologous groups of one pathway present.

- Cdd, Cytidine deaminase (COG0295; EC 3.5.4.5): HUE98_RS14085 (WP_241421253.1, 131 aa)
- SsnA, Cytosine deaminase (COG0402; EC 3.5.4.1): HUE98_RS03315 (WP_241422466.1, 463 aa), HUE98_RS10175 (WP_241420546.1, 443 aa), HUE98_RS17590 (WP_277623730.1, 65 aa)
- PyrR, Uracil phosphoribosyltransferase (COG2065; EC 2.4.2.9): HUE98_RS12435 (WP_241420954.1, 178 aa)
- DeoA, Thymidine phosphorylase (COG0213; EC 2.4.2.4): HUE98_RS10695 (WP_241420638.1, 436 aa)
- NrdA, Ribonucleotide reductase alpha subunit (COG0209; EC 1.17.4.1): HUE98_RS09815 (WP_241420482.1, 609 aa)
- URH1, Pyrimidine-specific ribonucleoside hydrolase (COG1957; EC 3.2.2.8): HUE98_RS00710 (WP_241421994.1, 711 aa), HUE98_RS05230 (WP_241422805.1, 418 aa), HUE98_RS06105 (WP_241422972.1, 708 aa), HUE98_RS10090 (WP_241420530.1, 375 aa)
Not found in this genome: Upp (COG0035), Udk (COG0572), NrdB (COG0208), Tdk (COG1435), Udp (COG2820)

Pathway or system: Pyrimidine salvage.
